Hydrogen sulfide biosynthesis in Bacillus benzoevorans

Class: Sulfur metabolism. Proteins placed by automatic annotation (unreviewed entries).

Sub-pathway: sulfite from sulfate
Step 1 of 3: sulfate adenylyltransferase (EC 2.7.7.4). Genes: sat (HNR53_001821, A0A7X0HQV1), sat (HNR53_003045, A0A7X0HTA2)
  sulfate + ATP + H(+) = adenosine 5'-phosphosulfate + diphosphate [RHEA:18133]
Step 2 of 3: adenylyl-sulfate kinase (EC 2.7.1.25). Genes: cysC (HNR53_001822, A0A7X0HQT3), cysC (HNR53_003044, A0A7X0HT52), cysC (HNR53_003318, A0A7X0HTQ7)
  adenosine 5'-phosphosulfate + ATP = 3'-phosphoadenylyl sulfate + ADP + H(+) [RHEA:24152]

Sub-pathway: hydrogen sulfide from sulfite (NADPH route)
Step 1 of 1: assimilatory sulfite reductase (NADPH) (EC 1.8.1.2). Genes: cysI (HNR53_000493, A0A7X0LTY7)
  hydrogen sulfide + 3 NADP(+) + 3 H2O = sulfite + 3 NADPH + 4 H(+) [RHEA:13801]
